EMBL GEMs Paracoccus versutus DSM 582, a genome-scale metabolic model of Paracoccus versutus DSM 582: subsystems with one or two reactions
The model file names no subsystems; reactions are grouped by the subsystem or pathway that their identifiers have in BiGG, VMH, KEGG or MetaCyc, so a group may be only a fragment of its pathway.

Glycolysis
- ATP + 2 H+ + 2-Dehydro-D-gluconate → ADP + 6-Phospho-2-dehydro-D-gluconate in the cytosol. Dehydrogluconokinase (EC 2.7.1.13), encoded by WP_036755511.1.
- NADPH + 6-Phospho-2-dehydro-D-gluconate ⇌ 6-Phospho-D-gluconate + 2 H+ + NADP+ in the cytosol. Phosphogluconate 2 dehydrogenase (EC 1.1.1.43), encoded by WP_036751699.1.

Benzoate degradation
- CoA + 3-Oxoadipyl-CoA → Acetyl-CoA + Succinyl-CoA in the cytosol. 3-oxoadipyl-CoA thiolase (EC 2.3.1.174), encoded by WP_036754397.1 or WP_036758375.1.

Urea cycle and metabolism of amino groups
- 4-Aminobutanal + H2O + NADP+ → 4-Aminobutanoate + 2 H+ + NADPH in the cytosol. 4-Aminobutyraldehyde:NAD+ oxidoreductase (EC 1.2.1.3), encoded by WP_052096006.1.

Vitamins & Cofactor Biosynthesis
- Acyl carrier protein + H2O → Apoprotein + H+ + Pantetheine 4'-phosphate in the cytosol. [acyl-carrier-protein] phosphodiesterase (EC 3.1.4.14), encoded by WP_036757762.1.

Nucleotide Metabolism
- AMP + Inorganic triphosphate ⇌ ADP + Diphosphate in the cytosol. Adenylate kinase (Inorganic triphosphate) (EC 2.7.4.3), encoded by WP_036754188.1.
- ATP + Ammonium + UTP → ADP + CTP + 2 H+ + Phosphate in the cytosol. CTP synthase  NH3 (EC 6.3.4.2), encoded by WP_036756391.1.

Nucleotides
- DAMP + DATP ⇌ 2 DADP in the cytosol. Adenylate kinase (d form), encoded by WP_036754188.1.
- ATP + H+ + Sulfate → Adenosine 5'-phosphosulfate + Diphosphate in the cytosol. Sulfate adenylyltransferase (EC 2.7.7.4), encoded by WP_036751339.1.

Coenzymes and prosthetic groups
- 5-amino-1-(5-phospho-D-ribosyl)imidazole + H2O → 4-Amino-5-hydroxymethyl-2-methylpyrimidine + Glycolaldehyde + 0.5 O2 + Phosphate in the cytosol. 4 amino 5 hydroxymethyl 2 methylpyrimidine synthetase, encoded by WP_036760838.1.

Purine metabolism (De novo)
- 5-amino-1-(5-phospho-D-ribosyl)imidazole + ATP + CO2 + H2O → 5-amino-1-(5-phospho-D-ribosyl)imidazole-4-carboxylate + ADP + 2 H+ + Phosphate in the cytosol. Phosphoribosylaminoimidazole carboxylase  ATP dependent, encoded by WP_036751329.1 and WP_052095751.1.

IMP Biosynthesis
- 5-amino-1-(5-phospho-D-ribosyl)imidazole + CO2 ⇌ 5-amino-1-(5-phospho-D-ribosyl)imidazole-4-carboxylate + H+ in the cytosol. Phosphoribosylaminoimidazole carboxylase (EC 4.1.1.21), encoded by WP_036751329.1 and WP_052095751.1.

TCA cycle
- NAD+ + Dihydrolipoamide → H+ + NADH + Lipoamide in the cytosol. Pyruvate dehydrogenase (dihydrolipoamide dehydrogenase) reversible (EC 1.8.1.4), encoded by WP_036749183.1 or WP_036749208.1 or WP_036750277.1.
- 2-Oxoglutarate + H+ + Lipoamide ⇌ CO2 + S Succinyldihydrolipoamide in the cytosol. Oxoglutarate dehydrogenase (lipoamide) (EC 1.2.4.2), encoded by WP_036750265.1.

Stickland Reaction
- 2-Oxoglutarate + D-Alanine ⇌ D-Glutamate + Pyruvate in the cytosol. D-alanine transaminase (EC 2.6.1.21), encoded by WP_036754220.1.

Redox Metabolism
- Formaldehyde + H2O + NAD+ → Formate + 2 H+ + NADH in the cytosol. Aldehyde dehydrogenase  formaldehyde  NAD (EC 1.2.1.46), encoded by WP_036759979.1 or WP_036760277.1.

Urea cycle/amino group metabolism
- L-Arginine + H2O → Ornithine + Urea in the cytosol. Arginase (EC 3.5.3.1), encoded by WP_036756041.1 or WP_036757511.1.

Glycine, serine and threonine metabolism
- Betaine aldehyde + H2O + NAD+ → Glycine betaine + 2 H+ + NADH in the cytosol. Betaine-aldehyde dehydrogenase (EC 1.2.1.8), encoded by WP_036749476.1 or WP_036757998.1.
- Glycine + H+ + Lipoylprotein → CO2 + S Aminomethyldihydrolipoylprotein in the cytosol. Glycine-cleavage complex (EC 1.4.4.2), no gene assigned.

Alternate Carbon and Nitrogen source, Amines and Polyamines Metabolism
- Betaine aldehyde + H2O + NADP+ → Glycine betaine + 2 H+ + NADPH in the cytosol. Betaine-aldehyde dehydrogenase (EC 1.2.1.8), encoded by WP_036749476.1 or WP_036757998.1.
- H2O + Choline sulfate → Choline + H+ + Sulfate in the cytosol. CHOLINE-SULFATASE-RXN (EC 3.1.6.6), encoded by WP_036752360.1.

Aromatic Compounds Degradation, Toluene Pathway
- O2 + Catechol → 2-Hydroxymuconate semialdehyde in the cytosol. Catechol 2 3 dioxygenase (EC 1.13.11.2), encoded by WP_036757525.1.
- H2O + 2-Hydroxymuconate semialdehyde → Formate + 2 H+ + 2-Oxopent-4-enoate in the cytosol. 2 hydroxymuconic semi aldehyde (EC 3.7.1.9), encoded by WP_036755015.1.

Cellulose Metabolism
- Phosphate + Cellobiose ⇌ D-Glucose 1-phosphate + D-Glucose in the cytosol. Cellobiose phosphorylase (EC 2.4.1.20), encoded by WP_052095892.1.

Other Amino Acid Metabolism
- Choline + NAD+ → Betaine aldehyde + H+ + NADH in the cytosol. Choline dehydrogenase (EC 1.1.1.1), encoded by WP_036749736.1 or WP_036758142.1 or WP_036761241.1.
- D-Alanine + H2O + O2 → Hydrogen peroxide + Ammonium + Pyruvate in the cytosol. D amino acid oxidase (EC 1.4.3.3), encoded by WP_036752994.1.

Other function
- Choline + FAD → Betaine aldehyde + FADH2 in the cytosol. Choline dehydrogenase  FAD dependent (EC 1.1.99.1), encoded by WP_036761013.1.

Transport, ABC system
- ATP [cytosol] + H2O [cytosol] + Choline sulfate [periplasm] → ADP [cytosol] + H+ [cytosol] + Phosphate [cytosol] + Choline sulfate [cytosol]. Choline sulfate ABC transporter, encoded by (WP_052096241.1 and WP_084196897.1) or (WP_036750574.1 and WP_036750577.1 and WP_036750579.1) or (WP_036750574.1 and WP_036750579.1 and WP_036750581.1).
- ATP [cytosol] + H2O [cytosol] + Urea [periplasm] → ADP [cytosol] + H+ [cytosol] + Phosphate [cytosol] + Urea [cytosol]. Urea transport via ABC system (periplasm), encoded by WP_036753934.1 and WP_036755132.1 and WP_036755135.1 and WP_036755136.1 and WP_036755141.1.

Phenylacetyl-CoA pathway
- CoA + 2 H2O + 1,2-Dihydroxy-1,2-dihydrophenylacetyl-CoA → (3S)-3-Hydroxyadipyl-CoA + Acetyl-CoA + H+ + H2 in the cytosol. 1,2-Dihydroxy-1,2-dihydrophenylacetyl-CoA Hydratase/Isomerase/Ketothiolase complex, encoded by WP_036754384.1 and WP_036754397.1 and WP_036755379.1.

Pyrimidine catabolism
- 5,6-dihydrouracil + H2O → H+ + N-Carbamoyl-beta-alanine in the cytosol. Dihydropyrimidinase (5,6-dihydrouracil) (EC 3.5.2.2), no gene assigned.
- 2 H+ + H2O + N-Carbamoyl-beta-alanine → Beta-Alanine + CO2 + Ammonium in the cytosol. B-ureidopropionase (EC 3.5.1.6), encoded by WP_052095980.1.

Fatty Acid Metabolism
- ATP + 7 CoA + 6 FAD + 6 H2O + 6 NAD+ + Tetradecanoate (n-C14:0) → 7 Acetyl-CoA + AMP + 6 FADH2 + 6 H+ + 6 NADH + Diphosphate in the cytosol. Fatty acid oxidation (tetradecanoate), no gene assigned.
- ATP + 9 CoA + 8 FAD + 8 H2O + 8 NAD+ + Octadecanoate (n-C18:0) → 9 Acetyl-CoA + AMP + 8 FADH2 + 8 H+ + 8 NADH + Diphosphate in the cytosol. Fatty acid oxidation (octadecanoate), no gene assigned.

Methane metabolism
- Formate + NAD+ → CO2 + NADH in the cytosol. Formate dehydrogenase (EC 1.2.1.2), encoded by (WP_036756203.1 and WP_036761457.1) or (WP_036753705.1 and WP_036753708.1 and WP_036753710.1) or (WP_036756200.1 and WP_036756206.1 and WP_036756208.1 and WP_036756210.1).

Membrane bioenergetics
- FMN + H+ + NADPH → NADP+ + Flavin mononucleotide reduced in the cytosol. FMN reductase  NADPH dependent, no gene assigned.

One carbon pool by folate
- 5,6,7,8-Tetrahydrofolate + S Aminomethyldihydrolipoylprotein → 5,10-Methylenetetrahydrofolate + Ammonium + Dihydrolipolprotein in the cytosol. Glycine cleavage complex (EC 2.1.2.10), encoded by WP_036759586.1.

Galactose metabolism
- H2O + Tryptophanyl-beta-D-glucuronide → D-Glucuronate + H+ + L-Tryptophan in the cytosol. Beta-glucuronidase (tryptophanyl), no gene assigned.
- L-Tryptophan + UDP-D-glucuronate ⇌ UDP + Tryptophanyl-beta-D-glucuronide in the cytosol. Glucuronosyltransferase (tryptophanyl), no gene assigned.

Glyoxylate Metabolism
- Glyoxylate + H+ + NADH → Glycolate + NAD+ in the cytosol. Glycolate dehydrogenase (NAD) (EC 1.1.1.79), encoded by WP_036751318.1 or WP_036753970.1.
- Glyoxylate + H+ + NADPH → Glycolate + NADP+ in the cytosol. Glycolate dehydrogenase (NADP) (EC 1.1.1.79), encoded by WP_036751318.1 or WP_036753970.1.

Purine metabolism
- Guanosine + H2O → Guanine + D-Ribose in the cytosol. Gnnuc (EC 3.2.2.8), encoded by WP_036754696.1.

Terpenoid backbone biosynthesis
- Hydroxymethylglutaryl CoA → Acetoacetate + Acetyl-CoA in the cytosol. Hydroxymethylglutaryl-CoA lyase (EC 4.1.3.4), encoded by WP_036759611.1 or WP_036759733.1.

Channel-type facilitator
- Potassium [cytosol] + H+ [extracellular space] → H+ [cytosol] + Potassium [extracellular space]. Potassium transport out via proton antiport, encoded by WP_036752227.1 or WP_036752232.1 or WP_036752235.1 or WP_036752238.1 or WP_036752398.1.

Photosynthesis
- H+ + NADPH + 0.5 O2 → H2O + NADP+ in the cytosol. Mehler reaction (EC 1.6.3.2), encoded by WP_036758286.1.

Inositol phosphate metabolism
- D-Glucose 6-phosphate → 1D-myo-Inositol 1-phosphate in the cytosol. Myo Inositol 1 phosphate synthase (EC 5.5.1.4), no gene assigned.

1 2 Propanediol Catabolism
- CoA + NAD+ + Propanal ⇌ H+ + NADH + Propanoyl-CoA in the cytosol. Methylmalonate-semialdehyde dehydrogenase (propanol) (EC 1.2.1.87), encoded by WP_036761059.1.

Inositol Metabolism
- CoA + Malonate semialdehyde + NAD+ → Acetyl-CoA + CO2 + NADH in the cytosol. Methylmalonate-semialdehyde dehydrogenase (malonic semialdehyde) (EC 1.2.1.27), encoded by WP_036761059.1.

Mannitol Metabolism
- NAD+ + D-Mannitol → D-Fructose + H+ + NADH in the cytosol. Mannitol dehydrogenase (fructose) (EC 1.1.1.67), encoded by WP_036755535.1.
- NAD+ + D-Mannitol ⇌ H+ + D-Mannose + NADH in the cytosol. Mannitol dehydrogenase (EC 1.1.1.255), encoded by WP_036755535.1.

Starch and sucrose metabolism
- Maltose + Phosphate → D-Glucose + Beta D Glucose 1 phosphate in the cytosol. Maltose phosphorylase (EC 2.4.1.8), no gene assigned.

Other
- H+ + Ammonia ⇌ Ammonium in the cytosol. Ammomnium proton dissociation, spontaneous (no gene).

Biomass and maintenance functions
- ATP + H2O → ADP + H+ + Phosphate in the cytosol. Nucleoside-triphosphatase (ATP) (EC 3.6.4.9), encoded by WP_036752405.1 or WP_036759063.1.
- ATP + H2O → ADP + H+ + Phosphate in the cytosol. ATP maintenance requirement (EC 3.6.1.15, 3.6.1.3, 3.6.1.5), spontaneous (no gene).

Gluconeogenesis
- H+ + Pyruvate + Lipoamide → CO2 + S-Acetyldihydrolipoamide in the cytosol. Pyruvate dehydrogenase (lipoamide) (EC 1.2.4.1), encoded by WP_036749208.1.
- CoA + S-Acetyldihydrolipoamide ⇌ Acetyl-CoA + Dihydrolipoamide in the cytosol. Pyruvate dehydrogenase (dihydrolipoamide) reversible (EC 2.3.1.12), no gene assigned.

Phenylalanine metabolism
- H2 + O2 + Phenylacetyl-CoA → 1,2-Dihydroxy-1,2-dihydrophenylacetyl-CoA in the cytosol. Phenylacetyl-CoA oxygenase/reductase, encoded by WP_011751029.1 and WP_036754388.1 and WP_036754391.1 and WP_036754394.1 and WP_036754503.1.

Respiration
- ATP + Diphosphate → ADP + Inorganic triphosphate in the cytosol. Polyphosphate kinase, encoded by WP_036756388.1 or WP_036757916.1.
- ATP + Phosphate → ADP + Diphosphate in the cytosol. Polyphosphate kinase, encoded by WP_036756388.1.

Calvin cycle/Pentose phosphate pathway
- ATP + D-Ribulose 5-phosphate → ADP + H+ + D-Ribulose 1,5-bisphosphate in the cytosol. Phosphoribulokinase (EC 2.7.1.19), no gene assigned.

Vitamin B6 metabolism
- O2 + Pyridoxine → Hydrogen peroxide + Pyridoxal in the cytosol. Pyridoxine oxidase (EC 1.4.3.5), encoded by WP_036751794.1.

Carbon fixation
- O2 + D-Ribulose 1,5-bisphosphate → 2-Phosphoglycolate + 3-Phospho-D-glycerate + 2 H+ in the cytosol. Ribulose-bisphosphate carboxylase (EC 4.1.1.39), encoded by WP_036757650.1 and WP_036757651.1.

Secondary transporters
- H+ [extracellular space] + D-Sorbitol [extracellular space] → H+ [cytosol] + D-Sorbitol [cytosol]. D sorbitol transport in via proton symport, no gene assigned.

Cofactor Metabolism
- Isochorismate + Succinic semialdehyde → 2-Succinyl-6-hydroxy-2,4-cyclohexadiene-1-carboxylate + Pyruvate in the cytosol. SHCHCS, no gene assigned.
- Fe2+ + Sirohydrochlorin 2 → 2 H+ + Siroheme in the cytosol. SHCHF2, encoded by WP_084197371.1.

Alanine, aspartate and glutamate metabolism
- Pyruvate + L-Serine ⇌ L-Alanine + Hydroxypyruvate in the cytosol. Serine-pyruvate aminotransferase (EC 2.6.1.51), encoded by WP_036753911.1 or WP_036759355.1.

Oxidoreduction of electron transfer metabolites
- H+ + NADPH + Succinyl-CoA ⇌ CoA + NADP+ + Succinic semialdehyde in the cytosol. Succinyl-coA reductase (NADPH) (EC 1.2.1.76), encoded by WP_036752289.1.

SUCC transport
- ATP [cytosol] + H2O [cytosol] + Succinate [extracellular space] → ADP [cytosol] + H+ [cytosol] + Phosphate [cytosol] + Succinate [cytosol]. Succinate transport via ABC system, encoded by WP_036750454.1.

Sulfur Cysteine and methionine metabolism
- 8 H+ + Sulfite + 6 Reduced ferredoxin → 3 H2O + Hydrogen sulfide + 6 Oxidized ferredoxin in the cytosol. Ferredoxin-sulfite reductase (EC 1.8.7.1), no gene assigned.

ATP-driven transport
- ATP [cytosol] + H2O [cytosol] + L-Threonine [extracellular space] → ADP [cytosol] + H+ [cytosol] + Phosphate [cytosol] + L-Threonine [cytosol]. L-threonine transport via ABC system, encoded by (WP_024844832.1 and WP_036753575.1 and WP_036754426.1 and WP_036755370.1 and WP_036757689.1) or (WP_036754423.1 and WP_036755119.1 and WP_036755222.1 and WP_036755370.1 and WP_036755371.1).

Tryptophan metabolism
- 2-Oxoglutarate + L-Tryptophan ⇌ L-Glutamate + Indolepyruvate in the cytosol. Tryptophan transaminase (EC 2.6.1.27), encoded by WP_036751806.1 or WP_036752876.1 or WP_036756731.1 or WP_036758357.1 or WP_036759709.1.

UREA CYCLE
- 2 H+ + H2O + Urea → CO2 + 2 Ammonium in the cytosol. Urease (EC 3.5.1.5), encoded by WP_036755147.1 and WP_036755153.1 and WP_036755156.1.